MapMan bin: Lipid metabolism > lipid degradation > fatty acid degradation > glyoxylate cycle > peroxisomal NAD-dependent malate dehydrogenase
Species: Petunia axillaris
Database: MapMan bin assignment (PLAZA 5.0)
Identifier: 5.7.3.6.5
Parent bin: Lipid metabolism > lipid degradation > fatty acid degradation > glyoxylate cycle

Genes assigned to this bin (3):
- Peaxi162Scf00152g00643
- Peaxi162Scf00299g00340
- Peaxi162Scf00943g00215
